# RNA processing > RNA modification > N6-threonylcarbamoylation > KEOPS/EKC threonylcarbamoyl-AMP synthase complex > component CGI121

Organism: Olea europaea
Source: MapMan bin assignment (PLAZA 5.0)

Genes assigned to this bin (2):
- Oeu025576.2
- Oeu010588.1

Identifier: 16.5.2.2.3
Parent bin: RNA processing > RNA modification > N6-threonylcarbamoylation > KEOPS/EKC threonylcarbamoyl-AMP synthase complex
